Cell cycle organisation > mitosis and meiosis > meiotic recombination > meiotic crossover > class I interference-sensitive crossover pathway > double Holliday junction resolving protein (MLH3)
Physcomitrium patens, MapMan bin assignment (PLAZA 5.0)

Identifier: 13.3.5.5.1.6
Parent bin: Cell cycle organisation > mitosis and meiosis > meiotic recombination > meiotic crossover > class I interference-sensitive crossover pathway

Genes assigned to this bin (1):
- LOC112290643 (DNA mismatch repair protein MLH3)
